Organism: Pseudonocardia autotrophica NBRC 12743, genome GCF_003945385.1 (Actinomycetota); 5 of 5 orthologous groups of one pathway present.

- GcvP1, Glycine cleavage system protein P (pyridoxal-binding), N-terminal domain (COG0403; EC 1.4.4.2): Pdca_RS17175 (WP_085911044.1, 959 aa)
  N(6)-[(R)-lipoyl]-L-lysyl-[glycine-cleavage complex H protein] + glycine + H(+) = N(6)-[(R)-S(8)-aminomethyldihydrolipoyl]-L-lysyl-[glycine-cleavage complex H protein] + CO2
- GcvP2, Glycine cleavage system protein P (pyridoxal-binding), C-terminal domain (COG1003; EC 1.4.4.2): Pdca_RS17175 (WP_085911044.1, 959 aa)
  N(6)-[(R)-lipoyl]-L-lysyl-[glycine-cleavage complex H protein] + glycine + H(+) = N(6)-[(R)-S(8)-aminomethyldihydrolipoyl]-L-lysyl-[glycine-cleavage complex H protein] + CO2
- GcvT, Glycine cleavage system protein T (aminomethyltransferase) (COG0404; EC 2.1.2.10): Pdca_RS04835 (WP_085914723.1, 964 aa), Pdca_RS07065 (WP_085914042.1, 920 aa), Pdca_RS07075 (WP_085914043.1, 828 aa), Pdca_RS12260 (WP_085914899.1, 371 aa), Pdca_RS14860 (WP_085912135.1, 835 aa), Pdca_RS23785 (WP_085913218.1, 464 aa), Pdca_RS31225 (WP_125911630.1, 115 aa)
  N(6)-[(R)-S(8)-aminomethyldihydrolipoyl]-L-lysyl-[protein] + (6S)-5,6,7,8-tetrahydrofolate = N(6)-[(R)-dihydrolipoyl]-L-lysyl-[protein] + (6R)-5,10-methylene-5,6,7,8-tetrahydrofolate + NH4(+)
- GcvH, Glycine cleavage system protein H (lipoate-binding) (COG0509): Pdca_RS17200 (WP_085911047.1, 130 aa), Pdca_RS31220 (WP_085910406.1, 128 aa)
- Lpd, Dihydrolipoyl dehydrogenase (COG1249; EC 1.8.1.4): Pdca_RS00430 (WP_085914128.1, 473 aa), Pdca_RS09590 (WP_085912440.1, 463 aa), Pdca_RS11605 (WP_232021527.1, 477 aa), Pdca_RS12230 (WP_232021541.1, 470 aa), Pdca_RS16570 (WP_085912275.1, 467 aa), Pdca_RS24075 (WP_085913171.1, 452 aa), Pdca_RS28135 (WP_085914832.1, 467 aa)
  N(6)-[(R)-dihydrolipoyl]-L-lysyl-[protein] + NAD(+) = N(6)-[(R)-lipoyl]-L-lysyl-[protein] + NADH + H(+)

Pathway or system: Glycine cleavage.
